Glycolysis in Frederiksenia canicola HPA 21

Genome GCF_011455495.1 (Gammaproteobacteria); 10 of 18 orthologous groups present.

- Pgi, Glucose-6-phosphate isomerase (COG0166; EC 5.3.1.9): A4G17_RS05105 (WP_123957153.1, 546 aa)
- PfkA, 6-phosphofructokinase, ATP- or PPi-dependent (COG0205; EC 2.7.1.11;EC 2.7.1.90): A4G17_RS05110 (WP_123957152.1, 321 aa)
- RbsK, 6-phosphofructokinase, ribokinase family (COG0524; EC 2.7.1.11): A4G17_RS01080 (WP_123956832.1, 308 aa), A4G17_RS02400 (WP_123957069.1, 306 aa)
- Fba, Fructose bisphosphate aldolase, class II (COG0191; EC 4.1.2.13): A4G17_RS05400 (WP_123957097.1, 359 aa)
- TpiA, Triosephosphate isomerase (COG0149; EC 5.3.1.1): A4G17_RS02745 (WP_123957354.1, 263 aa)
- GapA, Glyceraldehyde-3-phosphate dehydrogenase (COG0057; EC 1.2.1.12): A4G17_RS05875 (WP_123956513.1, 334 aa)
- Pgk, 3-phosphoglycerate kinase (COG0126; EC 2.7.2.3): A4G17_RS05395 (WP_123957098.1, 390 aa)
- GpmA, Phosphoglycerate mutase, BPG-dependent (COG0588; EC 5.4.2.11): A4G17_RS06570 (WP_123956366.1, 227 aa)
- Eno, Enolase (COG0148; EC 4.2.1.11): A4G17_RS04760 (WP_123957211.1, 433 aa)
- PykF, Pyruvate kinase (COG0469; EC 2.7.1.40): A4G17_RS05655 (WP_123956591.1, 479 aa)
Not found in this genome: Glk (COG0837), Hxk (COG5026), OxdD (COG2140), Pfk2 (COG4809), Fba1 (COG3588), FbaB (COG1830), GpmI (COG0696), ApgM (COG3635)
